Pathway: Pantothenate and CoA biosynthesis - Apis mellifera (honey bee)
KEGG pathway ame00770
Organism: Apis mellifera (honey bee) (Eukaryotes > Animals > Insects > Hymenoptera)
Genes are placed on KEGG's reference pathway by orthology. The organism may not use every step.
Class: Metabolism > Metabolism of cofactors and vitamins

Coenzyme A biosynthesis, pantothenate => CoA (module M00120, complete in this genome)
Step 1: Pantothenate => D-4'-Phosphopantothenate. ATP + Pantothenate <=> ADP + D-4'-Phosphopantothenate (R03018, EC 2.7.1.33). Catalysed by type II pantothenate kinase: fbl (726156).
Step 2: D-4'-Phosphopantothenate => (R)-4'-Phosphopantothenoyl-L-cysteine. ATP + D-4'-Phosphopantothenate + L-Cysteine <=> AMP + Diphosphate + (R)-4'-Phosphopantothenoyl-L-cysteine (R04230, EC 6.3.2.51). Catalysed by phosphopantothenate---cysteine ligase (ATP): Ppcs (411581).
Step 3: (R)-4'-Phosphopantothenoyl-L-cysteine => Pantetheine 4'-phosphate. (R)-4'-Phosphopantothenoyl-L-cysteine <=> Pantetheine 4'-phosphate + CO2 (R03269, EC 4.1.1.36). Catalysed by phosphopantothenoylcysteine decarboxylase: Ppcdc (412189).
Step 4: Pantetheine 4'-phosphate <=> Dephospho-CoA. ATP + Pantetheine 4'-phosphate <=> Diphosphate + Dephospho-CoA (R03035, EC 2.7.7.3). Catalysed by phosphopantetheine adenylyltransferase / dephospho-CoA kinase: Ppat-Dpck (552104).
Step 5: Dephospho-CoA => CoA. ATP + Dephospho-CoA <=> ADP + CoA (R00130, EC 2.7.1.24). Catalysed by phosphopantetheine adenylyltransferase / dephospho-CoA kinase: Ppat-Dpck.

Pyrimidine degradation, uracil => beta-alanine, thymine => 3-aminoisobutanoate (module M00046, complete in this genome)
Step 1: Uracil <=> 5,6-Dihydrouracil. 5,6-Dihydrouracil + NADP+ <=> Uracil + NADPH + H+ (R00978, EC 1.3.1.2). Catalysed by dihydropyrimidine dehydrogenase (NADP+): su(r) (410207).
Step 2: 5,6-Dihydrouracil => 3-Ureidopropionate. 5,6-Dihydrouracil + H2O <=> 3-Ureidopropionate (R02269, EC 3.5.2.2). Catalysed by dihydropyrimidinase: CRMP (102654653).
Step 3: 3-Ureidopropionate => beta-Alanine. 3-Ureidopropionate + H2O <=> beta-Alanine + CO2 + Ammonia (R00905, EC 3.5.1.6). Catalysed by beta-ureidopropionase: 409250.
Step 4: New starting compound: Thymine => (R)-5,6-Dihydrothymine. (R)-5,6-Dihydrothymine + NADP+ <=> Thymine + NADPH + H+ (R01415, EC 1.3.1.2). Catalysed by dihydropyrimidine dehydrogenase (NADP+): su(r).
Step 5: (R)-5,6-Dihydrothymine => (R)-3-Ureidoisobutyrate. (R)-5,6-Dihydrothymine + H2O <=> (R)-3-Ureidoisobutyrate (R03055, EC 3.5.2.2). Catalysed by dihydropyrimidinase: CRMP.
Step 6: (R)-3-Ureidoisobutyrate => (R)-3-Amino-2-methylpropanoate. (R)-3-Ureidoisobutyrate + H2O <=> (R)-3-Amino-2-methylpropanoate + CO2 + Ammonia (R04666, EC 3.5.1.6). Catalysed by beta-ureidopropionase: 409250.

Further reactions
  L-Valine <=> 3-Methyl-2-oxobutanoic acid. L-Valine + 2-Oxoglutarate <=> 3-Methyl-2-oxobutanoic acid + L-Glutamate (R01214, EC 2.6.1.42). Catalysed by branched-chain amino acid aminotransferase: Bcat (412889).
  L-Aspartate => beta-Alanine. L-Aspartate <=> beta-Alanine + CO2 (R00489, EC 4.1.1.11). Catalysed by sulfinoalanine decarboxylase / aspartate 1-decarboxylase: black (411771), 408509, 409063.
  3-Aminopropanal => beta-Alanine. 3-Aminopropanal + NAD+ + H2O <=> beta-Alanine + NADH + H+ (R00904, EC 1.2.1.3). Catalysed by aldehyde dehydrogenase (NAD+): Aldh (550687), 408559.
  CoA + Apo-[acyl-carrier protein] => Acyl-carrier protein + Adenosine 3',5'-bisphosphate. CoA + Apo-[acyl-carrier protein] <=> Adenosine 3',5'-bisphosphate + Acyl-carrier protein (R01625, EC 2.7.8.-). Catalysed by 4'-phosphopantetheinyl transferase: 113218957.
  Pantetheine => Pantetheine 4'-phosphate. ATP + Pantetheine <=> ADP + Pantetheine 4'-phosphate (R02971, EC 2.7.1.33). Catalysed by type II pantothenate kinase: fbl.
  N-((R)-Pantothenoyl)-L-cysteine => (R)-4'-Phosphopantothenoyl-L-cysteine. ATP + N-((R)-Pantothenoyl)-L-cysteine <=> ADP + (R)-4'-Phosphopantothenoyl-L-cysteine (R04391, EC 2.7.1.33). Catalysed by type II pantothenate kinase: fbl.

Modules complete in this genome
  Pyrimidine degradation, uracil => beta-alanine, thymine => 3-aminoisobutanoate (M00046)
  Coenzyme A biosynthesis, pantothenate => CoA (M00120)
